EMBL GEMs Bacillus filamentosus SGD 14, a genome-scale metabolic model of Bacillus filamentosus SGD 14: subsystems with one or two reactions
The model file names no subsystems; reactions are grouped by the subsystem or pathway that their identifiers have in BiGG, VMH, KEGG or MetaCyc, so a group may be only a fragment of its pathway.

Ubiquinone and other terpenoid-quinone biosynthesis
1. 2 succinyl 6 hydroxy 2 4 cyclohexadiene 1 carboxylate synthase, EC 2.2.1.9, 2.5.1.64, 4.1.1.71
   2-Oxoglutarate + H+ + Isochorismate => 2-Succinyl-6-hydroxy-2,4-cyclohexadiene-1-carboxylate + CO2 + Pyruvate  (cytosol)
   Genes: menD

Benzoate degradation
1. 3-oxoadipyl-CoA thiolase, EC 2.3.1.174
   CoA + 3-Oxoadipyl-CoA => Acetyl-CoA + Succinyl-CoA  (cytosol)
   Genes: B1B01_RS02710 or B1B01_RS09605

Carbohydrate Metabolism
1. Acetolactate decarboxylase, EC 4.1.1.5
   (S)-2-Acetolactate + H+ => CO2 + R Acetoin  (cytosol)
   Genes: budA

Vitamins & Cofactor Biosynthesis
1. [acyl-carrier-protein] phosphodiesterase, EC 3.1.4.14
   Acyl carrier protein + H2O => Apoprotein + H+ + Pantetheine 4'-phosphate  (cytosol)
   Genes: B1B01_RS19910

Propanoate metabolism
1. Acetyl-CoA synthase (propionate), EC 6.2.1.17
   ATP + CoA + Propionate (n-C3:0) => AMP + Propanoyl-CoA + Diphosphate  (cytosol)
   Genes: acsA or B1B01_RS11510
2. Propionyl-CoA carboxylase, EC 6.4.1.3
   ATP + Bicarbonate + Propanoyl-CoA => ADP + H+ + (S)-Methylmalonyl-CoA + Phosphate  (cytosol)
   Genes: B1B01_RS11485 or WP_046217979.1

Alternate Carbon, Butanediol Metabolism
1. Acetoin dehydrogenase
   CoA + NAD+ + R Acetoin => Acetaldehyde + Acetyl-CoA + H+ + NADH  (cytosol)
   Genes: (B1B01_RS00595 and B1B01_RS00600 and B1B01_RS00590) or (B1B01_RS08325 and B1B01_RS08320 and B1B01_RS08330 and lpdA)

Pyruvate Met
1. Acylphosphatase (2), EC 3.6.1.7
   Acetyl phosphate + H2O => Acetate + H+ + Phosphate  (cytosol)
   Genes: B1B01_RS19620

Nucleotides
1. Adenylate kinase (d form)
   DAMP + DATP <=> 2 DADP  (cytosol)
   Genes: B1B01_RS22320
2. Sulfate adenylyltransferase, EC 2.7.7.4
   ATP + H+ + Sulfate => Adenosine 5'-phosphosulfate + Diphosphate  (cytosol)
   Genes: sat

Purine metabolism (De novo)
1. Phosphoribosylaminoimidazole carboxylase  ATP dependent
   5-amino-1-(5-phospho-D-ribosyl)imidazole + ATP + CO2 + H2O => 5-amino-1-(5-phospho-D-ribosyl)imidazole-4-carboxylate + ADP + 2 H+ + Phosphate  (cytosol)
   Genes: purE and WP_026009765.1

Stickland Reaction
1. D-alanine transaminase, EC 2.6.1.21
   2-Oxoglutarate + D-Alanine <=> D-Glutamate + Pyruvate  (cytosol)
   Genes: B1B01_RS15420

Redox Metabolism
1. Aldehyde dehydrogenase  formaldehyde  NAD, EC 1.2.1.46
   Formaldehyde + H2O + NAD+ => Formate + 2 H+ + NADH  (cytosol)
   Genes: B1B01_RS19815 or B1B01_RS13245

Urea cycle/amino group metabolism
1. Arginase, EC 3.5.3.1
   L-Arginine + H2O => Ornithine + Urea  (cytosol)
   Genes: WP_085118844.1

Glycine, serine and threonine metabolism
1. Betaine-aldehyde dehydrogenase, EC 1.2.1.8
   Betaine aldehyde + H2O + NAD+ => Glycine betaine + 2 H+ + NADH  (cytosol)
   Genes: B1B01_RS20995 or betB
2. Glycine-cleavage complex, EC 1.4.4.2
   Glycine + H+ + Lipoylprotein => CO2 + S Aminomethyldihydrolipoylprotein  (cytosol)
   Genes: gcvPB and gcvPA

Alternate Carbon and Nitrogen source, Amines and Polyamines Metabolism
1. Betaine-aldehyde dehydrogenase, EC 1.2.1.8
   Betaine aldehyde + H2O + NADP+ => Glycine betaine + 2 H+ + NADPH  (cytosol)
   Genes: B1B01_RS20995

Aromatic Compound degradation
1. Benzaldehyde dehydrogenase, EC 1.2.1.29
   H2O + NAD+ + Benzaldehyde => 2 H+ + NADH + Benzoate  (cytosol)
   Genes: B1B01_RS20650
2. VNDH 2, EC 1.2.1.64
   H2O + NAD+ + 4-Hydroxybenzaldehyde => 4-Hydroxybenzoate + 2 H+ + NADH  (cytosol)
   Genes: B1B01_RS20650

Other function
1. Choline dehydrogenase  FAD dependent, EC 1.1.99.1
   Choline + FAD => Betaine aldehyde + FADH2  (cytosol)
   Genes: B1B01_RS21805

Secondary transporters
1. 2-dehydro-3-deoxy-D-gluconate transport via proton symport, reversible
   2-Dehydro-3-deoxy-D-gluconate [extracellular space] + H+ [extracellular space] <=> 2-Dehydro-3-deoxy-D-gluconate [cytosol] + H+ [cytosol]
   Genes: kdgT
2. D sorbitol transport in via proton symport
   H+ [extracellular space] + D-Sorbitol [extracellular space] => H+ [cytosol] + D-Sorbitol [cytosol]
   Genes: B1B01_RS22435

Folate biosynthesis
1. Dihydroneopterin aldolase
   Dihydroneopterin => Glycolaldehyde + 2 Amino 4 hydroxy 6 hydroxymethyl 7 8 dihydropteridine  (cytosol)
   Genes: folB

UTP/CTP de novo Synthesis
1. DHORD3, EC 1.3.3.1
   (S)-Dihydroorotate + Menaquinone 6 <=> Orotate + Menaquinol 6  (cytosol)

Riboflavin metabolism
1. GTP cyclohydrolase II
   GTP + 3 H2O => Formate + 2 H+ + Diphosphate + 2 5 Diamino 6 hydroxy 4 5 phosphoribosylamino pyrimidine  (cytosol)
   Genes: B1B01_RS14140
2. Diaminohydroxyphosphoribosylaminopyrimidine deaminase
   H+ + H2O + 2 5 Diamino 6 hydroxy 4 5 phosphoribosylamino pyrimidine => 5-Amino-6-(5'-phosphoribosylamino)uracil + Ammonium  (cytosol)
   Genes: ribD

Pyrimidine catabolism
1. Dihydrouracil dehydrogenase (NADP), EC 1.3.1.2
   5,6-dihydrouracil + NADP+ <=> H+ + NADPH + Uracil  (cytosol)
   Genes: preA

Methane metabolism
1. Formate dehydrogenase, EC 1.2.1.2
   Formate + NAD+ => CO2 + NADH  (cytosol)
   Genes: (fdhF and fdhD) or (B1B01_RS21530 and fdhD)

Photosynthesis
1. Ferredoxin---NADP+ reductase, EC 1.18.1.2
   H+ + NADP+ + 2 Reduced ferredoxin <=> NADPH + 2 Oxidized ferredoxin  (cytosol)

One carbon pool by folate
1. Glycine cleavage complex, EC 2.1.2.10
   5,6,7,8-Tetrahydrofolate + S Aminomethyldihydrolipoylprotein => 5,10-Methylenetetrahydrofolate + Ammonium + Dihydrolipolprotein  (cytosol)
   Genes: gcvT

Glutathione metabolism
1. Glutathione peridoxase, EC 1.11.1.9
   2 Reduced glutathione + Hydrogen peroxide => Oxidized glutathione + 2 H2O  (cytosol)
   Genes: B1B01_RS15225
2. 5-Oxoproline amidohydrolase (ATP-hydrolysing) (ir), EC 3.5.2.9
   ATP + 2 H2O + 5-Oxoproline => ADP + L-Glutamate + H+ + Phosphate  (cytosol)
   Genes: B1B01_RS24495

Tyrosine metabolism
1. 2-hydroxyhepta-2,4-diene-1,7-dioate isomerase
   2-Hydroxyhepta-2-4-dienedioate <=> 2-Oxohept-3-ene-1,7-dioate  (cytosol)
   Genes: B1B01_RS11910 or B1B01_RS10605 or B1B01_RS10600
2. 2-oxo-hept-3-ene-1,7-dioate hydratase, EC 4.2.1.-
   H2O + 2-Oxohept-3-ene-1,7-dioate => 2,4-Dihydroxyhept-2-enedioate  (cytosol)
   Genes: WP_046217110.1

Terpenoid backbone biosynthesis
1. Hydroxymethylglutaryl-CoA lyase, EC 4.1.3.4
   Hydroxymethylglutaryl CoA => Acetoacetate + Acetyl-CoA  (cytosol)
   Genes: B1B01_RS11495 or B1B01_RS07160

Energy Metabolism
1. Ferredoxin NADPH linked hydrogenase
   2 H2 + NADP+ + Ferredoxin (oxidized form 4:2) <=> 3 H+ + NADPH + Ferredoxin (reduced form 4:2)  (cytosol)

Citrate cycle (TCA cycle)
1. Isocitrate dehydrogenase (NAD), EC 1.1.1.41
   Isocitrate + NAD+ <=> 2-Oxoglutarate + CO2 + NADH  (cytosol)
   Genes: B1B01_RS11585

ICIT transport
1. Isocitrate transport inout via proton symport
   H+ [extracellular space] + Isocitrate [extracellular space] <=> H+ [cytosol] + Isocitrate [cytosol]
   Genes: B1B01_RS05550

Fatty acid elongation
1. B-ketoacyl synthetase (palmitate, n-C16:0), EC 2.3.1.85
   Acetyl-CoA + 20 H+ + 7 Malonyl-CoA + 14 NADPH => 7 CO2 + 8 CoA + 6 H2O + Hexadecanoate (n-C16:0) + 14 NADP+  (cytosol)
   Genes: fabL and fabD and fabG and fabF and fabZ and B1B01_RS10390

Channel-type facilitator
1. Potassium transport out via proton antiport
   Potassium [cytosol] + H+ [extracellular space] => H+ [cytosol] + Potassium [extracellular space]
   Genes: mnhG or B1B01_RS17830 or B1B01_RS17815 or B1B01_RS17810 or B1B01_RS17805 or B1B01_RS17820

Laminarine Metabolism
1. Laminarinase (extracellular)
   14 H2O + Laminarin (n=30 repeat units, beta -1,3 glc) => 15 Laminaribiose  (extracellular space)
   Genes: B1B01_RS11620

Starch and sucrose metabolism
1. Alpha glucosidase, EC 3.2.1.20
   H2O + Maltose => 2 D-Glucose  (cytosol)
   Genes: B1B01_RS12635
2. Maltose phosphorylase, EC 2.4.1.8
   Maltose + Phosphate => D-Glucose + Beta D Glucose 1 phosphate  (cytosol)
   Genes: B1B01_RS12685

Inositol phosphate metabolism
1. Myo Inositol 1 phosphate synthase, EC 5.5.1.4
   D-Glucose 6-phosphate => 1D-myo-Inositol 1-phosphate  (cytosol)

1 2 Propanediol Catabolism
1. Methylmalonate-semialdehyde dehydrogenase (propanol), EC 1.2.1.87
   CoA + NAD+ + Propanal <=> H+ + NADH + Propanoyl-CoA  (cytosol)
   Genes: B1B01_RS08045

Inositol Metabolism
1. Methylmalonate-semialdehyde dehydrogenase (malonic semialdehyde), EC 1.2.1.27
   CoA + Malonate semialdehyde + NAD+ => Acetyl-CoA + CO2 + NADH  (cytosol)
   Genes: B1B01_RS08045

Respiratory chain
1. NADPHQR
   H+ + NADPH + Menaquinone 6 => NADP+ + Menaquinol 6  (cytosol)
   Genes: B1B01_RS08625

Nicotinate and nicotinamide metabolism
1. NAPRTase, EC 2.4.2.11
   H+ + Nicotinate + 5-Phospho-alpha-D-ribose 1-diphosphate => Nicotinate D-ribonucleotide + Diphosphate  (cytosol)
   Genes: B1B01_RS08575

NAD Metabolism
1. Nicotinamide ribonucleotide phosphohydrolase, EC 3.1.3.5
   H2O + NMN => Phosphate + N Ribosylnicotinamide C11H15N2O5  (cytosol)
   Genes: surE
2. Purine nucleoside phosphorylase, EC 2.4.2.1
   Phosphate + N Ribosylnicotinamide C11H15N2O5 <=> H+ + Nicotinamide + Alpha-D-Ribose 1-phosphate  (cytosol)
   Genes: B1B01_RS02765 or deoD

Biomass and maintenance functions
1. Nucleoside-triphosphatase (ATP), EC 3.6.4.9
   ATP + H2O => ADP + H+ + Phosphate  (cytosol)
   Genes: ftsH or dnaK or rsgA
2. ATP maintenance requirement, EC 3.6.1.15, 3.6.1.3, 3.6.1.5
   ATP + H2O => ADP + H+ + Phosphate  (cytosol)
   Genes: none (spontaneous)

Respiration
1. Polyphosphate kinase
   ATP + Diphosphate => ADP + Inorganic triphosphate  (cytosol)
   Genes: B1B01_RS14255

Starch metabolism
1. Pullulane hydrolysis by alpha-1,6 pullulanase and ?
   399 H2O + Pullulan (n=1200 repeat units, alpha-1,4 and alph-1,6 bounds) => 400 Maltotriose  (extracellular space)
   Genes: WP_046218228.1

Vitamin B6 metabolism
1. Pyridoxine oxidase, EC 1.4.3.5
   O2 + Pyridoxine => Hydrogen peroxide + Pyridoxal  (cytosol)

Raffinose Metabolism
1. Raffinose hydrolyzing enzyme, EC 3.2.1.26
   H2O + Raffinose => D-Fructose + Melibiose  (cytosol)
   Genes: B1B01_RS05080 or B1B01_RS08835 or B1B01_RS12415

Alternate Carbon source
1. Raffinose hydrolase, EC 3.2.1.26
   H2O + Raffinose => D-Fructose + Melibiose  (periplasm)
   Genes: B1B01_RS05080 or B1B01_RS08835

Pentose and glucuronate interconversions
1. Ribitol transport in via proton symporter
   H+ [extracellular space] + Ribitol [extracellular space] => H+ [cytosol] + Ribitol [cytosol]
   Genes: B1B01_RS13115
2. Ribitol dehydrogenase, EC 1.1.1.56
   NAD+ + Ribitol <=> H+ + NADH + D-Ribulose  (cytosol)

Oxidoreduction of electron transfer metabolites
1. Succinyl-coA reductase (NADPH), EC 1.2.1.76
   H+ + NADPH + Succinyl-CoA <=> CoA + NADP+ + Succinic semialdehyde  (cytosol)
   Genes: B1B01_RS22640

SUCC transport
1. Succinate transport via ABC system
   ATP [cytosol] + H2O [cytosol] + Succinate [extracellular space] => ADP [cytosol] + H+ [cytosol] + Phosphate [cytosol] + Succinate [cytosol]
   Genes: B1B01_RS04330

Cofactor and Prosthetic Group Metabolism
1. Hydrogen peroxide reductase (thioredoxin), EC 1.11.1.16
   Hydrogen peroxide + Reduced thioredoxin => 2 H2O + Oxidized thioredoxin  (cytosol)
   Genes: (B1B01_RS14325 and B1B01_RS04995) or (bcp and WP_048896851.1)

Thiamine metabolism
1. Thiaminase, EC 3.5.99.2
   H2O + Thiamin => 4-Amino-5-hydroxymethyl-2-methylpyrimidine + 4-Methyl-5-(2-hydroxyethyl)-thiazole + H+  (cytosol)
   Genes: tenA or tenA

Tryptophan metabolism
1. Tryptophan transaminase, EC 2.6.1.27
   2-Oxoglutarate + L-Tryptophan <=> L-Glutamate + Indolepyruvate  (cytosol)
   Genes: nikB or B1B01_RS22755 or WP_046217577.1 or pdxR

Aminosugar metabolism
1. UDP-N-acetyl-D-glucosamine 2-epimerase (Hydrolysis), EC 5.1.3.7
   H2O + UDP-N-acetyl-D-glucosamine => N-Acetyl-D-mannosamine + H+ + UDP  (cytosol)
   Genes: wecB

UREA CYCLE
1. Urease, EC 3.5.1.5
   2 H+ + H2O + Urea => CO2 + 2 Ammonium  (cytosol)
   Genes: ureA and ureB and ureC